# Virion - Ebolavirus, Lyssavirus and Morbillivirus - Xenia sp. Carnegie-2017 (soft corals)
KEGG pathway xen03265
Organism: Xenia sp. Carnegie-2017 (soft corals) (Eukaryotes > Animals > other Eumetazoa > Cnidarians)
Derived from the reference map by orthology, which does not show that the pathway is active here.
Only part of this genome's gene assignments is listed here.
Class: Genetic Information Processing > Information processing in viruses

[Genes]
  124439148: uncharacterized protein LOC124439148 isoform X1 [K02583]
  124443836: tumor necrosis factor receptor superfamily member 16-like isoform X1 [K02583]
  124445518: tumor necrosis factor receptor superfamily member 16-like isoform X1 [K02583]
  124455751: tumor necrosis factor receptor superfamily member 9-like isoform X1 [K02583]
  124447086: hemicentin-1-like isoform X1 [K06491]
